One subsystem of EMBL GEMs Mucilaginibacter pineti 47C3B, a genome-scale metabolic model of Mucilaginibacter pineti 47C3B: 3 reactions and 3 genes.
The model file names no subsystems; reactions are grouped by the subsystem or pathway that their identifiers have in BiGG, VMH, KEGG or MetaCyc, so a group may be only a fragment of its pathway.

- FMN + H2O -> Phosphate + Riboflavin in the cytosol. ACP1 FMN (EC 3.1.3.2), encoded by WP_091149989.1.
- GTP + 3 H2O -> Formate + 2 H+ + Diphosphate + 2 5 Diamino 6 hydroxy 4 5 phosphoribosylamino pyrimidine in the cytosol. GTP cyclohydrolase II, encoded by WP_091154867.1.
- H+ + H2O + 2 5 Diamino 6 hydroxy 4 5 phosphoribosylamino pyrimidine -> 5-Amino-6-(5'-phosphoribosylamino)uracil + Ammonium in the cytosol. Diaminohydroxyphosphoribosylaminopyrimidine deaminase, encoded by WP_091143224.1.

Subsystem: Riboflavin metabolism